ZNF302: predicted functional interactions
Reactome functional interaction network. Organism: Homo sapiens.

ZNF302 has a predicted functional interaction (classifier score) with SCRT1 (0.89), ZBTB48 (0.89), ZFP1 (0.91), ZFP14 (0.90), ZFP3 (0.90), ZKSCAN4 (0.89), ZNF10 (0.89), ZNF101 (0.89), ZNF14 (0.91), ZNF169 (0.88), ZNF181 (0.90), ZNF182 (0.91), ZNF224 (0.90), ZNF226 (0.90), ZNF227 (0.89), ZNF23 (0.92), ZNF260 (0.88), ZNF30 (0.90), ZNF33B (0.89), ZNF35 (0.89), ZNF354B (0.90), ZNF37A (0.90), ZNF383 (0.94), ZNF397 (0.88), ZNF43 (0.89), ZNF433 (0.89), ZNF44 (0.88), ZNF445 (0.89), ZNF460 (0.91), ZNF461 (0.88), ZNF493 (0.89), ZNF529 (0.89), ZNF540 (0.88), ZNF546 (0.93), ZNF565 (0.89), ZNF577 (0.89), ZNF585A (0.90), ZNF599 (0.89), ZNF605 (0.89), ZNF606 (0.90), ZNF615 (0.88), ZNF616 (0.91), ZNF625 (0.89), ZNF627 (0.89), ZNF670 (0.91), ZNF696 (0.89), ZNF765 (0.89), ZNF780B (0.89), ZNF790 (0.89), ZNF83 (0.89), ZNF84 (0.89), ZNF844 (0.89), ZSCAN26 (0.90), ZSCAN30 (0.89).